Thiamine diphosphate biosynthesis in Thalictrum thalictroides

Class: Cofactor biosynthesis. Proteins placed by automatic annotation (unreviewed entries).

Sub-pathway: 4-methyl-5-(2-phosphoethyl)-thiazole from 5-(2-hydroxyethyl)-4-methylthiazole
Step 1 of 1: hydroxyethylthiazole kinase (EC 2.7.1.50). Genes: FRX31_028701 (A0A7J6V9R6), FRX31_028387 (A0A7J6VBF1)
  5-(2-hydroxyethyl)-4-methylthiazole + ATP = 4-methyl-5-(2-phosphooxyethyl)-thiazole + ADP + H(+) [RHEA:24212]

Sub-pathway: thiamine phosphate from 4-amino-2-methyl-5-diphosphomethylpyrimidine and 4-methyl-5-(2-phosphoethyl)-thiazole
Step 1 of 1: thiamine phosphate synthase (EC 2.5.1.3); hydroxymethylpyrimidine kinase (EC 2.7.1.49). Genes: FRX31_015793 (A0A7J6WDE4)
  2-[(2R,5Z)-2-carboxy-4-methylthiazol-5(2H)-ylidene]ethyl phosphate + 4-amino-2-methyl-5-(diphosphooxymethyl)pyrimidine + 2 H(+) = thiamine phosphate + CO2 + diphosphate [RHEA:47844]
  4-methyl-5-(2-phosphooxyethyl)-thiazole + 4-amino-2-methyl-5-(diphosphooxymethyl)pyrimidine + H(+) = thiamine phosphate + diphosphate [RHEA:22328]
  2-(2-carboxy-4-methylthiazol-5-yl)ethyl phosphate + 4-amino-2-methyl-5-(diphosphooxymethyl)pyrimidine + 2 H(+) = thiamine phosphate + CO2 + diphosphate [RHEA:47848]
  4-amino-5-hydroxymethyl-2-methylpyrimidine + ATP = 4-amino-2-methyl-5-(phosphooxymethyl)pyrimidine + ADP + H(+) [RHEA:23096]
